Aminobenzoate degradation - Edaphobacter sp. 12200R-103
KEGG pathway eda00627
Organism: Edaphobacter sp. 12200R-103 (Prokaryotes > Bacteria > Acidobacteriota > Edaphobacter)
The steps and any description are KEGG's general ones. This genome's genes are matched to them by orthology.
Class: Metabolism > Xenobiotics biodegradation and metabolism

## Reactions
  Benzoyl phosphate => Benzoate. Benzoyl phosphate + H2O <=> Benzoate + Orthophosphate (R01421, EC 3.6.1.7). Catalysed by acylphosphatase: GWR55_10835.
  Phenol => 4-Hydroxybenzoate. 4-Hydroxybenzoate <=> Phenol + CO2 (R01238, EC 4.1.1.61). Catalysed by vanillate/4-hydroxybenzoate decarboxylase subunit C: GWR55_15025.
  Benzamide => Benzoate. Benzamide + H2O <=> Benzoate + Ammonia (R05590, EC 3.5.1.4). Catalysed by amidase: GWR55_18115.
